UDP-N-acetyl-alpha-D-glucosamine biosynthesis in Zymoseptoria tritici IPO323

Class: Nucleotide-sugar biosynthesis. Proteins placed by automatic annotation (unreviewed entries).

Sub-pathway: N-acetyl-alpha-D-glucosamine 1-phosphate from alpha-D-glucosamine 6-phosphate (route I)
Step 1 of 2: glucosamine-phosphate N-acetyltransferase (EC 2.3.1.4). Genes: MYCGRDRAFT_109386 (F9XAV8)
  D-glucosamine 6-phosphate + acetyl-CoA = N-acetyl-D-glucosamine 6-phosphate + CoA + H(+) [RHEA:10292]
Step 2 of 2: phosphoacetylglucosamine mutase (EC 5.4.2.3). Genes: MYCGRDRAFT_103034 (F9X2M5)
  N-acetyl-alpha-D-glucosamine 1-phosphate = N-acetyl-D-glucosamine 6-phosphate [RHEA:23804]

Sub-pathway: alpha-D-glucosamine 6-phosphate from D-fructose 6-phosphate
Step 1 of 1: glutamine--fructose-6-phosphate transaminase (isomerizing) (EC 2.6.1.16). Genes: MYCGRDRAFT_110076 (F9XEP0)
  D-fructose 6-phosphate + L-glutamine = D-glucosamine 6-phosphate + L-glutamate [RHEA:13237]

Not placed at a step:
Other members. Genes: MYCGRDRAFT_76146 (F9XLJ0)
